Organism: Heliocybe sulcata. Proteins placed by automatic annotation (unreviewed entries).

Sub-pathway: (R)-mevalonate from acetyl-CoA
Step 3 of 3: hydroxymethylglutaryl-CoA reductase (NADPH) (EC 1.1.1.34). Genes: OE88DRAFT_1646394 (A0A5C3N6G3)
  (R)-mevalonate + 2 NADP(+) + CoA = (3S)-3-hydroxy-3-methylglutaryl-CoA + 2 NADPH + 2 H(+) [RHEA:15989]

Pathway: (R)-mevalonate biosynthesis (metabolic intermediate biosynthesis) in Heliocybe sulcata.
